L-isoleucine biosynthesis in Darwinula stevensoni

Class: Amino-acid biosynthesis. Proteins placed by automatic annotation (unreviewed entries).

Sub-pathway: 2-oxobutanoate from L-threonine
Step 1 of 1: threonine ammonia-lyase (EC 4.3.1.19). Genes: DSTB1V02_LOCUS14729 (A0A7R9FUE1)
  L-threonine = 2-oxobutanoate + NH4(+) [RHEA:22108]

Not placed at a step:
Other members. Genes: DSTB1V02_LOCUS11985 (A0A7R9AEA2)
